Purine nucleoside salvage in Domibacillus antri

Class: Purine metabolism. Proteins placed by automatic annotation (unreviewed entries).

Member: purine-nucleoside phosphorylase (EC 2.4.2.1). Genes: BTO30_04780 (A0A1Q8Q7G5)
  a purine 2'-deoxy-D-ribonucleoside + phosphate = a purine nucleobase + 2-deoxy-alpha-D-ribose 1-phosphate [RHEA:36431]
